Organism: Alginatibacterium sediminis. Proteins placed by automatic annotation (unreviewed entries).

Sub-pathway: 2-dehydro-3-deoxy-D-gluconate from pectin
Step 4 of 5: 5-dehydro-4-deoxy-D-glucuronate isomerase (EC 5.3.1.17). Genes: kduI (DBZ36_11515, A0A420EB16)
  5-dehydro-4-deoxy-D-glucuronate = 3-deoxy-D-glycero-2,5-hexodiulosonate [RHEA:23896]

Pathway: pectin degradation (glycan metabolism) in Alginatibacterium sediminis.
